D-glucarate degradation in Siculibacillus lacustris

Class: Carbohydrate acid metabolism. Proteins placed by automatic annotation (unreviewed entries).

Sub-pathway: 2,5-dioxopentanoate from D-glucarate
Step 1 of 2: glucarate dehydratase (EC 4.2.1.40). Genes: gudD (EYW49_17305, A0A4Q9VI39)
  D-glucarate = 5-dehydro-4-deoxy-D-glucarate + H2O [RHEA:14573]
